Target: Tex11
Organism: Rattus norvegicus (translated from human by orthology)
Identifier: D3Z868

Regulation collected from pathway and interaction resources:
- Binding partners, no direction known: A0A0G2K2H2 [HINT, HPRD, IntAct, SPIKE; PMID 30217970, 16189514, 25416956, 16713569]; A6J0D1 [HPRD, IntAct, SPIKE; PMID 16189514, 25416956, 16713569]; A6JL20 [HPRD, SPIKE; PMID 16189514, 16713569]; A6JUT7 [HPRD, SPIKE; PMID 16189514, 16713569]; Atxn3 [HPRD, SPIKE; PMID 16713569]; Borcs8 [HuRI, IntAct; PMID 16189514, 25416956, 27107012, 32296183]; Col20a1 [HPRD, SPIKE; PMID 16189514, 17145710]; Dusp6 [HPRD, SPIKE; PMID 16189514, 16713569]; Efhc1 [HINT, HPRD, HuRI, IntAct, SPIKE; PMID 25910212, 16189514, 32296183, 16713569]; Etl4 [HPRD, SPIKE; PMID 16189514, 16713569]; Hyi [HPRD, IntAct, SPIKE; PMID 16189514, 25416956, 16713569]; Lin37 [HPRD, SPIKE; PMID 16189514]; Mad1l1 [HPRD, SPIKE; PMID 16189514, 16713569]; Mbd1 [HPRD, SPIKE; PMID 16189514, 16713569]; Necab2 [HPRD, HuRI, SPIKE; PMID 16189514, 16713569]; Ribc2 [HPRD, SPIKE; PMID 16189514, 16713569]; Snx7 [HPRD, IntAct, SPIKE; PMID 16189514, 25416956, 16713569]; Stmn2 [HINT, HPRD, HuRI, InnateDB, IntAct, SPIKE; PMID 30217970, 16189514, 25416956, 16713569]; Tchp [HPRD, SPIKE; PMID 16189514, 17145710]; Tsc22d4 [HPRD, SPIKE; PMID 16189514, 16713569]; Vil1 [HPRD, SPIKE; PMID 16189514, 16713569]